Organism: Mus musculus
Source: Rat Genome Database disease ontology annotations
Evidence codes: ISO sequence orthology

Genes annotated directly (2):
- Kdr (kinase insert domain protein receptor): severity, ISO PMID:31596310 | treatment, ISO PMID:31596310
- Vegfa (vascular endothelial growth factor A): ISO PMID:31596310

Disease: adhesions of uterus
A uterine disease that is characterized by the presence of scar tissue which attaches the uterus to another structure.
Identifier: DOID:13812
Synonyms: band of uterus; intrauterine adhesions; intrauterine synechiae
Parent terms: is a uterine disease
